Calvin-Benson-Bassham cycle

Organism: Capsicum annuum
Source: CannuumCyc enzyme list, placed on PMN pathways by enzyme name (computationally predicted pathway/genome database)

Identifier: CALVIN-PWY
Synonyms: photosynthetic dark reactions; photosynthetic CO2 fixation; reductive pentose phosphate pathway; Calvin cycle; photosynthesis - dark reaction; carbon fixation; Calvin-Benson cycle
Pathway class: Autotrophic CO2 Fixation; Sugar Biosynthesis
Part of: oxygenic photosynthesis
Evidence in the reference record: computational

Summary (from the reference record of this pathway):
General Information: Rubisco (ribulose bisphosphate carboxylase/oxygenase) is a bifunctional enzyme that catalyzes both the carboxylation and oxygenation of D-ribulose-1,5-bisphosphate (RuBP). The carboxylation process is generally known as CO2 fixation (this pathway) whereas the oxygenation process is known as photorespiration (photorespiration). This pathway is the only pathway in plants that can catalyze the net fixation of CO2. Indeed, globally through the action of the metabolic process, three molecules CO2 are combined along with one Pi into a three-carbon sugar phosphate (D-glyceraldehyde 3-phosphate and glycerone phosphate, which interconvert and are also known as triose-P). This cycle occurs in the stroma of the chloroplasts. It is composed of 13 reactions catalyzed by 11 enzymes. The pathway has three distinct phases: (i) one of the major steps of the pathway is the carboxylation of RuBP by Rubisco into two molecules of 3-phospho-D-glycerate; (ii) the reduction of 3-phospho-D-glycerate into triose-P; and (iii) the regeneration of the primary acceptor RuBP. As a result, it takes three turns of the cycle to generate one net molecule of triose-P. This triose-P can have several fates: it can be used (i) to generate more RuBP (five turns of the cycle will generate an additional RuBP molecule if triose-P is reinvested); (ii) to produce starch in the chloroplast (see starch biosynthesis); (iii) to produce sucrose (see PWYQT-4428); or (iv) to be converted into 3-phospho-D-glycerate, thereby generating ATP and reductant [NAD(P)H] (Note: the latter two conversions occur in the cytosol and require triose-P to be exported from the chloroplast via the phosphate translocator in exchange from Pi from the cytosol). The Calvin cycle has many regulatory points of control, some of which are reviewed in. Three factors will be noted here that determine the rate of cycling of the pathway: (i) the rate of utilization of triose-P for the synthesis of carbohydrates and other compounds, (ii) light by way of the electron transport at the level of the redox regulation by the thioredoxin system, the modulation of enzymatic activity by NADPH and ATP, and changes in stromal pH and Mg2+; and (iii) the regulation of Rubisco by CO2 (of which the regulation by CPDQT-10 is an element; see CA1P biosynthesis).

Reactions in order:
1. glycerone phosphate + D-glyceraldehyde 3-phosphate <=> β-D-fructofuranose 1,6-bisphosphate (EC 4.1.2.13; F16ALDOLASE-RXN)
   enzyme: fructose-bisphosphate aldolase, encoded by CA10g07280, CA10g16360, CA01g19770, CA11g00180, CA00g70480, CA02g05860, CA07g20690, CA09g01230
   follows step 9
2. β-D-fructofuranose 1,6-bisphosphate + H2O => β-D-fructofuranose 6-phosphate + phosphate (EC 3.1.3.11; F16BDEPHOS-RXN; location: periplasm (sensu Gram-negative Bacteria), cytosol)
   enzyme: fructose-1,6-bisphosphatase, encoded by CA10g10920, CA10g10930, CA10g07790, CA12g11990, CA00g52220, CA01g31690, CA04g13490, CA08g11580
3. β-D-fructofuranose 6-phosphate + D-glyceraldehyde 3-phosphate <=> D-erythrose 4-phosphate + D-xylulose 5-phosphate (EC 2.2.1.1; 2TRANSKETO-RXN)
   enzyme: transketolase, encoded by CA10g10250, CA01g18160, CA05g11560, CA07g10290
4. D-xylulose 5-phosphate <=> D-ribulose 5-phosphate (EC 5.1.3.1; RIBULP3EPIM-RXN)
   enzyme: ribulose-phosphate 3-epimerase, encoded by CA00g49400, CA03g29890
   follows step 12
5. D-ribulose 5-phosphate + ATP => H+ + D-ribulose-1,5-bisphosphate + ADP (EC 2.7.1.19; PHOSPHORIBULOKINASE-RXN)
   enzyme: phosphoribulokinase, encoded by CA01g08070
   follows step 13
6. D-ribulose-1,5-bisphosphate + CO2 + H2O => 2 3-phospho-D-glycerate + 2 H+ (EC 4.1.1.39; RIBULOSE-BISPHOSPHATE-CARBOXYLASE-RXN)
   enzyme: ribulose bisphosphate carboxylase, encoded by CA11g11010, CA12g11600, CA12g13270, CA12g13280, CA04g14430, CA01g14610, CA01g20600, CA01g20610, CA01g25910, CA00g68130, CA00g68260, CA02g01340, CA00g79890, CA02g05510, CA00g86740, CA02g23440, CA03g15000, CA03g15010, CA04g06300, CA04g06560, CA04g06570, CA04g12510, CA05g16720, CA06g06980, CA07g05490, CA07g09930, CA09g05830, CA09g08820, CA09g10700
7. 3-phospho-D-glycerate + ATP <=> 3-phospho-D-glyceroyl phosphate + ADP (EC 2.7.2.3; PHOSGLYPHOS-RXN)
   enzyme: phosphoglycerate kinase, encoded by CA07g21150, CA07g21160, CA09g02110
8. 3-phospho-D-glyceroyl phosphate + NADPH + H+ => D-glyceraldehyde 3-phosphate + phosphate + NADP+ (EC 1.2.1.13; 1.2.1.13-RXN)
   enzyme: glyceraldehyde-3-phosphate dehydrogenase, encoded by CA10g00750, CA11g07480, CA11g09720, CA12g18170, CA06g20200, CA02g02740, CA00g90540, CA03g24310, CA05g05760, CA08g11170
9. D-glyceraldehyde 3-phosphate <=> glycerone phosphate (EC 5.3.1.1; TRIOSEPISOMERIZATION-RXN)
   enzyme: triose-phosphate isomerase, encoded by CA08g18850, CA05g03280, CA06g04400
10. D-sedoheptulose 1,7-bisphosphate <=> glycerone phosphate + D-erythrose 4-phosphate (EC 4.1.2.13; SEDOBISALDOL-RXN)
   no enzyme is linked to this step in the database
11. H2O + D-sedoheptulose 1,7-bisphosphate => D-sedoheptulose 7-phosphate + phosphate (EC 3.1.3.37; SEDOHEPTULOSE-BISPHOSPHATASE-RXN)
   enzyme: sedoheptulose bisphosphatase, encoded by CA10g07790, CA00g47550
12. D-sedoheptulose 7-phosphate + D-glyceraldehyde 3-phosphate <=> D-ribose 5-phosphate + D-xylulose 5-phosphate (EC 2.2.1.1; 1TRANSKETO-RXN)
   enzyme: transketolase, encoded by CA10g10250, CA01g18160, CA05g11560, CA07g10290
13. D-ribose 5-phosphate <=> D-ribulose 5-phosphate (EC 5.3.1.6; RIB5PISOM-RXN)
   enzyme: ribose-5-phosphate isomerase, encoded by CA02g00650, CA00g79960, CA03g22590, CA05g08750, CA08g10430, CA08g10720, CA09g06630, CA09g08560, CA09g08570, CA09g09220

Genes (79): CA10g07280, CA10g16360, CA01g19770, CA11g00180, CA00g70480, CA02g05860, CA07g20690, CA09g01230, CA10g10920, CA10g10930, CA10g07790, CA12g11990, CA00g52220, CA01g31690, CA04g13490, CA08g11580, CA10g10250, CA01g18160, CA05g11560, CA07g10290, CA00g49400, CA03g29890, CA01g08070, CA11g11010, CA12g11600, CA12g13270, CA12g13280, CA04g14430, CA01g14610, CA01g20600, CA01g20610, CA01g25910, CA00g68130, CA00g68260, CA02g01340, CA00g79890, CA02g05510, CA00g86740, CA02g23440, CA03g15000, CA03g15010, CA04g06300, CA04g06560, CA04g06570, CA04g12510, CA05g16720, CA06g06980, CA07g05490, CA07g09930, CA09g05830, CA09g08820, CA09g10700, CA07g21150, CA07g21160, CA09g02110, CA10g00750, CA11g07480, CA11g09720, CA12g18170, CA06g20200, CA02g02740, CA00g90540, CA03g24310, CA05g05760, CA08g11170, CA08g18850, CA05g03280, CA06g04400, CA00g47550, CA02g00650, CA00g79960, CA03g22590, CA05g08750, CA08g10430, CA08g10720, CA09g06630, CA09g08560, CA09g08570, CA09g09220
